Anaplerotic Reactions in Roseovarius indicus B108
Subsystem of EMBL GEMs Roseovarius indicus B108, a genome-scale metabolic model of Roseovarius indicus B108. It holds 5 reactions and 7 genes.
The model file names no subsystems; reactions are grouped by the subsystem or pathway that their identifiers have in BiGG, VMH, KEGG or MetaCyc, so a group may be only a fragment of its pathway.

1. Malate synthase, EC 2.3.3.9
   Acetyl-CoA + Glyoxylate + H2O -> CoA + H+ + L-Malate  (cytosol)
   Genes: RIdsm_RS12785

2. Malic enzyme (NADP), EC 1.1.1.40
   L-Malate + NADP+ -> CO2 + NADPH + Pyruvate  (cytosol)
   Genes: RIdsm_RS25900 or RIdsm_RS19530

3. Inorganic diphosphatase, EC 3.6.1.1
   H2O + Diphosphate -> H+ + 2 Phosphate  (cytosol)
   Genes: surE or RIdsm_RS16850 or RIdsm_RS20575

4. Inorganic triphosphatase, EC 3.6.1.25
   H2O + Inorganic triphosphate -> H+ + Phosphate + Diphosphate  (cytosol)
   Genes: surE or RIdsm_RS16850

5. Phosphoenolpyruvate carboxykinase, EC 4.1.1.49
   ATP + Oxaloacetate -> ADP + CO2 + Phosphoenolpyruvate  (cytosol)
   Genes: RIdsm_RS00935

Genes: RIdsm_RS12785, RIdsm_RS25900, RIdsm_RS19530, surE, RIdsm_RS16850, RIdsm_RS20575, RIdsm_RS00935